Atopic dermatitis mechanism and therapies
Organism: Bos taurus. WikiPathways WP5538.
This pathway was inferred from Homo sapiens pathway WP5538.gpml (WP5538_r140899) with a 87.0% conversion rate.
Classified as: basophil; drug pathway; mast cell; atopic dermatitis; keratinocyte; eosinophil; sensory neuron; B cell; T-helper 2 cell; Langerhans cell; group 2 innate lymphoid cell; dendritic cell; epidermal cell; T follicular helper cell

Atopic dermatitis (AD), also known as atopic eczema, arises from a complex interplay of genetic susceptibility and environmental triggers that disrupt the skin barrier. This dysfunction is exacerbated by alterations in the skin microbiome—particularly a reduction in Staphylococcus epidermidis and an overgrowth of Staphylococcus aureus—which increase the skin's vulnerability to external allergens.

Keratinocytes, in response to this disruption, release epithelial-derived cytokines such as thymic stromal lymphopoietin (TSLP), interleukin (IL)-25, and IL-33. These cytokines promote type 2 immune responses by activating group 2 innate lymphoid cells (ILC2s), T helper 2 (Th2) cells, and T follicular helper 2 (Tfh2) cells. These lymphocytes, stimulated by activated Langerhans cells (LCs) and inflammatory dendritic epidermal cells (IDECs), subsequently secrete IL-4, IL-5, and IL-13.

IL-4 and IL-13 signal through type I (IL-4Rα / CD132) and type II (IL-4Rα / IL-13Rα1) receptors expressed on B cells, keratinocytes, and sensory neurons, activating the JAK-STAT signaling pathway. Tfh2 cells promote class switching to IgE in B cells, enhancing mast cell and basophil activation via FcεRI. Concurrently, IL-4 and IL-13 reduce the production of antimicrobial peptides (AMPs), such as human β-defensin 3, in keratinocytes, further impairing the skin’s defense.

Pruritus (itch) is driven by IL-4, IL-13, IL-31, IL-33, and TSLP, which stimulate sensory neurons and perpetuate the itch-scratch cycle. Type 2 cytokines also worsen dysbiosis of the skin microbiota, while IL-5 recruits eosinophils, fueling ongoing inflammation.

Several immunotherapeutic agents have been developed to target these pathways:

* Dupilumab (brand name Dupixent) blocks IL-4Rα, inhibiting both type I and type II receptor signaling.

* Tralokinumab (Adbry, Adtralza) neutralizes IL-13.

* Nemolizumab (Nemluvio) targets the IL-31 receptor to reduce itch.

* Upadacitinib (Rinvoq) and abrocitinib (Cibinqo) are oral selective JAK1 inhibitors.

* Baricitinib (Olumiant) inhibits both JAK1 and JAK2.

* Topically, ruxolitinib (Jakafi, Jakavi, Opzelura; a JAK1/2 inhibitor) and delgocitinib (Corectim, a pan-JAK inhibitor) are approved for the treatment of AD.

Inspired by Figure 2 in Song et al. (2022).

Steps of the pathway (the order is not curated; it follows the arrows of the diagram):
1. (Genetic predisposition, Environmental factors) leads to Barrier dysfunction
2. Barrier dysfunction <-> Skin microbiota
3. Itch is converted to Scratch
4. Scratch is converted to Barrier dysfunction
5. (TSLP, IL25, IL33) is converted to Th2 cell; ILC2; Tfh2 cell
6. Th2 cell; ILC2; Tfh2 cell is converted to (IL4, IL13)
7. Th2 cell; ILC2; Tfh2 cell is converted to IL5
8. (IL4, IL13) is converted to Skin microbiota (S. aureus, S. epidermidis, Allergen)
9. (IL4, IL13) inhibits (DEFB103A (LOC789175), DEFB103B (LOC789175))
10. (IL4, IL13) is converted to IL1RL1 (IL33R)
11. Skin microbiota (S. aureus, S. epidermidis, Allergen) is converted to cell
12. cell is converted to Th2 cell; ILC2; Tfh2 cell
13. IL5 is converted to cell
14. cell is converted to cell
15. cell is converted to IGHE
16. IGHE binds FCER1A:FCER1G:2xMS4A2 complex
17. Nemolizumab inhibits IL31RA:OSMR complex
18. Tralokinumab inhibits IL13
19. Delgocitinib inhibits JAK1
20. Delgocitinib inhibits JAK3
21. Dupilumab inhibits IL4R
22. (Upadacitinib, Abrocitinib, Baricitinib, Ruxolitinib) inhibits JAK1
23. (JAK3, IL2RG, IL4R, JAK1, STAT6, IL13RA1, TYK2, STAT3, Delgocitinib, Dupilumab, Upadacitinib, Abrocitinib, Baricitinib, Ruxolitinib) -- (JAK3, IL2RG, IL4R, JAK1, STAT6, IL13RA1, TYK2, STAT3, Delgocitinib, Dupilumab, Upadacitinib, Abrocitinib, Baricitinib, Ruxolitinib)

Also drawn, without a connecting line: CRLF2

Gene products (24): JAK3, IL2RG, IL4R, JAK1, STAT6, TSLP, IL25, IL33, IL4, IL13, IL5, IGHE, IL13RA1, TYK2, STAT3, IL33R, CRLF2, ITCH, FCER1A, FCER1G, MS4A2, LOC789175, IL31RA, OSMR

Small molecules: Delgocitinib (DrugBank DB16133), Dupilumab (DrugBank DB12159), Upadacitinib (DrugBank DB15091), Abrocitinib (DrugBank DB14973), Baricitinib (DrugBank DB11817), Ruxolitinib (DrugBank DB08877), Tralokinumab (DrugBank DB12169), Nemolizumab (DrugBank DB15252), Allergen (CHEBI:50904)

Diagram labels: Inflammatory dendritic epidermal cell (IDEC); Langerhans cell (LC); Sensory neuron; Eosinophil; B cell; Keratinocyte; Type II receptor; Type I receptor; Mast cell; Basophil
Notes on components:
- IL2RG: "CD132" in source
- IL4R: "IL4RA" in source
- IGHE: "IgE" in source
- IL4R: "IL4RA" originally
- IL1RL1 (IL33R): "IL33R" in source
- CRLF2: "TSLPR" originally
- FCER1A: "FCER1" in source
- FCER1G: "FCER1" in source
- MS4A2: "FCER1" in source
- DEFB103A (LOC789175): "AMPs (e.g., human β-defensin 3) are decreased in keratinocytes in response to IL-4 and IL-13."
- DEFB103B (LOC789175): "AMPs (e.g., human β-defensin 3) are decreased in keratinocytes in response to IL-4 and IL-13."
References:
- Song A et al. (2022) Immunopathology and Immunotherapy of Inflammatory Skin Diseases. Immune Netw. PMID 35291649